Organism: Cupriavidus lacunae. Proteins placed by automatic annotation (unreviewed entries).

Sub-pathway: iminoaspartate from L-aspartate (dehydrogenase route)
Step 1 of 1: aspartate dehydrogenase (EC 1.4.1.21). Genes: nadX (DN412_16330, A0A370NUE1)
  L-aspartate + NAD(+) + H2O = oxaloacetate + NH4(+) + NADH + H(+) [RHEA:11788]
  L-aspartate + NADP(+) + H2O = oxaloacetate + NH4(+) + NADPH + H(+) [RHEA:11784]

Sub-pathway: iminoaspartate from L-aspartate (oxidase route)
Step 1 of 1: L-aspartate oxidase (EC 1.4.3.16). Genes: DN412_01510 (A0A370P310)
  L-aspartate + O2 = iminosuccinate + H2O2 [RHEA:25876]

Sub-pathway: nicotinate D-ribonucleotide from nicotinate
Step 1 of 1: nicotinate phosphoribosyltransferase (EC 6.3.4.21). Genes: pncB (DN412_27720, A0A370NNI2)
  5-phospho-alpha-D-ribose 1-diphosphate + nicotinate + ATP + H2O = nicotinate beta-D-ribonucleotide + ADP + phosphate + diphosphate [RHEA:36163]

Sub-pathway: quinolinate from L-kynurenine
Step 2 of 3: kynureninase (EC 3.7.1.3). Genes: kynU (DN412_00460, A0A370P2H0)
  L-kynurenine + H2O = anthranilate + L-alanine + H(+) [RHEA:16813]
  3-hydroxy-L-kynurenine + H2O = 3-hydroxyanthranilate + L-alanine + H(+) [RHEA:25143]

Sub-pathway: quinolinate from iminoaspartate
Step 1 of 1: quinolinate synthase (EC 2.5.1.72). Genes: nadA (DN412_01520, A0A370P326)
  iminosuccinate + dihydroxyacetone phosphate = quinolinate + phosphate + 2 H2O + H(+) [RHEA:25888]

Sub-pathway: nicotinate D-ribonucleotide from quinolinate
Step 1 of 1: nicotinate-nucleotide diphosphorylase (carboxylating) (EC 2.4.2.19). Genes: DN412_22990 (A0A370NQU0), nadC (DN412_22300, A0A370NR94), DN412_01515 (A0A370P316)
  nicotinate beta-D-ribonucleotide + CO2 + diphosphate = quinolinate + 5-phospho-alpha-D-ribose 1-diphosphate + 2 H(+) [RHEA:12733]

Sub-pathway: deamido-NAD(+) from nicotinate D-ribonucleotide
Step 1 of 1: nicotinate-nucleotide adenylyltransferase (EC 2.7.7.18). Genes: nadD (DN412_15930, A0A370NUS4)
  nicotinate beta-D-ribonucleotide + ATP + H(+) = deamido-NAD(+) + diphosphate [RHEA:22860]

Sub-pathway: NAD(+) from deamido-NAD(+) (L-Gln route)
Step 1 of 1: NAD(+) synthase (glutamine-hydrolyzing) (EC 6.3.5.1). Genes: nadE (DN412_30390, A0A370NM10)
  deamido-NAD(+) + L-glutamine + ATP + H2O = L-glutamate + AMP + diphosphate + NAD(+) + H(+) [RHEA:24384]

Pathway: NAD(+) biosynthesis (cofactor biosynthesis) in Cupriavidus lacunae.
